L-homocysteine biosynthesis in Alkalidesulfovibrio alkalitolerans DSM 16529

Class: Amino-acid biosynthesis. Proteins placed by automatic annotation (unreviewed entries).

Sub-pathway: L-homocysteine from S-adenosyl-L-homocysteine
Step 1 of 1: adenosylhomocysteinase (EC 3.13.2.1). Genes: ahcY (dsat_1647, S7UPZ5)
  S-adenosyl-L-homocysteine + H2O = L-homocysteine + adenosine [RHEA:21708]
